Pathway: Cysteine and methionine metabolism - Providencia lanzhouensis
KEGG pathway plaz00270
Organism: Providencia lanzhouensis (Prokaryotes > Bacteria > Enterobacteria > Providencia)
Projected from a reference pathway through KEGG orthologs, so not all of it need apply to this organism.
Class: Metabolism > Amino acid metabolism

Methionine biosynthesis, aspartate => homoserine => methionine (module M00017, complete in this genome):
Step 1: L-Aspartate => 4-Phospho-L-aspartate. ATP + L-Aspartate <=> ADP + 4-Phospho-L-aspartate (R00480, EC 2.7.2.4). Catalysed by aspartate kinase: lysC (ACIH2S_02040); bifunctional aspartokinase / homoserine dehydrogenase 1: thrA (ACIH2S_03560); bifunctional aspartokinase / homoserine dehydrogenase 2: ACIH2S_18855.
Step 2: 4-Phospho-L-aspartate => L-Aspartate 4-semialdehyde. L-Aspartate 4-semialdehyde + Orthophosphate + NADP+ <=> 4-Phospho-L-aspartate + NADPH + H+ (R02291, EC 1.2.1.11). Catalysed by aspartate-semialdehyde dehydrogenase: asd (ACIH2S_00030).
Step 3: L-Aspartate 4-semialdehyde <=> L-Homoserine. L-Homoserine + NAD+ <=> L-Aspartate 4-semialdehyde + NADH + H+ (R01773, EC 1.1.1.3). Catalysed by bifunctional aspartokinase / homoserine dehydrogenase 1: thrA; bifunctional aspartokinase / homoserine dehydrogenase 2: ACIH2S_18855. Alternatively: L-Homoserine + NADP+ <=> L-Aspartate 4-semialdehyde + NADPH + H+ (R01775, EC 1.1.1.3). Catalysed by bifunctional aspartokinase / homoserine dehydrogenase 1: thrA; bifunctional aspartokinase / homoserine dehydrogenase 2: ACIH2S_18855.
Step 4: L-Homoserine <=> O-Succinyl-L-homoserine. Succinyl-CoA + L-Homoserine <=> CoA + O-Succinyl-L-homoserine (R01777, EC 2.3.1.46). Catalysed by homoserine O-succinyltransferase/O-acetyltransferase: metA (ACIH2S_01970).
Step 5: O-Succinyl-L-homoserine => L-Cystathionine. O-Succinyl-L-homoserine + L-Cysteine <=> L-Cystathionine + Succinate (R03260, EC 2.5.1.48). Catalysed by cystathionine gamma-synthase: metB (ACIH2S_18860).
Step 6: From the product of step 3: L-Homoserine => O-Phospho-L-homoserine. ATP + L-Homoserine <=> ADP + O-Phospho-L-homoserine (R01771, EC 2.7.1.39). Catalysed by homoserine kinase: thrB (ACIH2S_03565).
Step 7: O-Phospho-L-homoserine => L-Cystathionine. Reaction R13363. No gene is listed for this step.
Step 8: L-Cystathionine => L-Homocysteine. L-Cystathionine + H2O <=> L-Homocysteine + Ammonia + Pyruvate (R01286, EC 4.4.1.13). Catalysed by cysteine-S-conjugate beta-lyase: metC (ACIH2S_03700).
Step 9: L-Homocysteine => L-Methionine. 5-Methyltetrahydrofolate + L-Homocysteine <=> Tetrahydrofolate + L-Methionine (R00946, EC 2.1.1.13). Catalysed by 5-methyltetrahydrofolate--homocysteine methyltransferase: metH (ACIH2S_02020). Alternatively: 5-Methyltetrahydropteroyltri-L-glutamate + L-Homocysteine <=> Tetrahydropteroyltri-L-glutamate + L-Methionine (R04405, EC 2.1.1.14). Catalysed by 5-methyltetrahydropteroyltriglutamate--homocysteine methyltransferase: metE (ACIH2S_02630), ACIH2S_13605.

Cysteine biosynthesis, serine => cysteine (module M00021, complete in this genome):
Step 1: L-Serine <=> O-Acetyl-L-serine. L-Serine + Acetyl-CoA <=> O-Acetyl-L-serine + CoA (R00586, EC 2.3.1.30). Catalysed by serine O-acetyltransferase: cysE (ACIH2S_19090).
Step 2: O-Acetyl-L-serine + Hydrogen sulfide => L-Cysteine. O-Acetyl-L-serine + Hydrogen sulfide <=> L-Cysteine + Acetate (R00897, EC 2.5.1.47). Catalysed by cysteine synthase: cysK (ACIH2S_12590).

Cysteine biosynthesis, methionine => cysteine (module M00609, partly present):
Step 1: L-Methionine => S-Adenosyl-L-methionine. Orthophosphate + Diphosphate + S-Adenosyl-L-methionine <=> ATP + L-Methionine + H2O (R00177, EC 2.5.1.6). Catalysed by S-adenosylmethionine synthetase: metK (ACIH2S_14205).
Step 2: S-Adenosyl-L-methionine => S-Adenosyl-L-homocysteine. Reaction R10404. No gene is listed for this step.
Step 3: S-Adenosyl-L-homocysteine => S-Ribosyl-L-homocysteine. S-Adenosyl-L-homocysteine + H2O <=> S-Ribosyl-L-homocysteine + Adenine (R00194, EC 3.2.2.9). Catalysed by adenosylhomocysteine nucleosidase: mtnN (ACIH2S_14805).
Step 4: S-Ribosyl-L-homocysteine => L-Homocysteine. S-Ribosyl-L-homocysteine <=> (S)-4,5-Dihydroxypentane-2,3-dione + L-Homocysteine (R01291, EC 4.4.1.21). Catalysed by S-ribosylhomocysteine lyase: luxS (ACIH2S_04800).
Step 5: L-Homocysteine => L-Cystathionine. Reaction R10305. No gene is listed for this step.
Step 6: L-Cystathionine <=> L-Cysteine. Reaction R01001. No gene is listed for this step.

Further reactions:
  5'-Methylthioadenosine => 5-Methylthio-D-ribose. 5'-Methylthioadenosine + H2O <=> Adenine + 5-Methylthio-D-ribose (R01401, EC 3.2.2.9). Catalysed by adenosylhomocysteine nucleosidase: mtnN.
  5'-Methylthioadenosine => S-Methyl-5-thio-D-ribose 1-phosphate. 5'-Methylthioadenosine + Orthophosphate <=> Adenine + S-Methyl-5-thio-D-ribose 1-phosphate (R01402, EC 2.4.2.28). Catalysed by purine-nucleoside/S-methyl-5'-thioadenosine phosphorylase / adenosine deaminase: yfiH (ACIH2S_04875).
  4-Methylthio-2-oxobutanoic acid => L-Methionine. 4-Methylthio-2-oxobutanoic acid + L-Glutamate <=> L-Methionine + 2-Oxoglutarate (R07396, EC 2.6.1.57). Catalysed by aromatic-amino-acid transaminase: ACIH2S_02565.
  L-Methionine => Methanethiol. L-Methionine + H2O <=> Methanethiol + Ammonia + 2-Oxobutanoate (R00654, EC 4.4.1.11). Catalysed by methionine-gamma-lyase: ACIH2S_15220.
  Methanethiol => L-Methionine. O-Acetyl-L-homoserine + Methanethiol <=> L-Methionine + Acetate (R00651, EC 2.5.1.49). Catalysed by O-acetylhomoserine (thiol)-lyase: ACIH2S_02230.
  5'-Methylthioadenosine => 5'-S-Methyl-5'-thioinosine. 5'-Methylthioadenosine + H2O <=> 5'-S-Methyl-5'-thioinosine + Ammonia (R09660, EC 3.5.4.31). Catalysed by 5-methylthioadenosine/S-adenosylhomocysteine deaminase: ACIH2S_03620.
  S-Inosyl-L-homocysteine => S-Adenosyl-L-homocysteine. S-Adenosyl-L-homocysteine + H2O <=> S-Inosyl-L-homocysteine + Ammonia (R00193, EC 3.5.4.28). Catalysed by 5-methylthioadenosine/S-adenosylhomocysteine deaminase: ACIH2S_03620.
  L-Homoserine => O-Acetyl-L-homoserine. Acetyl-CoA + L-Homoserine <=> CoA + O-Acetyl-L-homoserine (R01776, EC 2.3.1.31). Catalysed by homoserine O-succinyltransferase/O-acetyltransferase: metA.
  O-Acetyl-L-homoserine => L-Homocysteine. O-Acetyl-L-homoserine + Hydrogen sulfide <=> L-Homocysteine + Acetate (R01287, EC 2.5.1.49). Catalysed by O-acetylhomoserine (thiol)-lyase: ACIH2S_02230.
  O-Acetyl-L-homoserine => L-Homocysteine. O-Acetyl-L-homoserine + Thiosulfate + Thioredoxin + H+ <=> L-Homocysteine + Sulfite + Thioredoxin disulfide + Acetate (R02026). Catalysed by cystathionine gamma-synthase: metB; O-acetylhomoserine (thiol)-lyase: ACIH2S_02230.
  O-Acetyl-L-homoserine => L-Cystathionine. O-Acetyl-L-homoserine + L-Cysteine <=> L-Cystathionine + Acetate (R03217, EC 2.5.1.48). Catalysed by cystathionine gamma-synthase: metB.
  O-Succinyl-L-homoserine => 2-Oxobutanoate. O-Succinyl-L-homoserine + H2O <=> 2-Oxobutanoate + Succinate + Ammonia (R00999, EC 2.5.1.48). Catalysed by cystathionine gamma-synthase: metB.
  2-Oxobutanoate <=> (S)-2-Aminobutanoate. (S)-2-Aminobutanoate + 2-Oxoglutarate <=> 2-Oxobutanoate + L-Glutamate (R10991, EC 2.6.1.42). Catalysed by branched-chain amino acid aminotransferase: ACIH2S_18420.
  (S)-2-Aminobutanoate => gamma-L-Glutamyl-L-2-aminobutyrate. ATP + L-Glutamate + (S)-2-Aminobutanoate <=> ADP + Orthophosphate + gamma-L-Glutamyl-L-2-aminobutyrate (R10993, EC 6.3.2.2). Catalysed by glutamate---cysteine ligase: gshA (ACIH2S_04795).
  gamma-L-Glutamyl-L-2-aminobutyrate => Ophthalmate. ATP + gamma-L-Glutamyl-L-2-aminobutyrate + Glycine <=> ADP + Orthophosphate + Ophthalmate (R10994, EC 6.3.2.3). Catalysed by glutathione synthase: gshB (ACIH2S_04595).
  O-Succinyl-L-homoserine => L-Homocysteine. O-Succinyl-L-homoserine + Hydrogen sulfide <=> L-Homocysteine + Succinate (R01288, EC 2.5.1.48). Catalysed by cystathionine gamma-synthase: metB.
  L-Cysteine <=> Pyruvate. L-Cysteine + H2O <=> Hydrogen sulfide + Pyruvate + Ammonia (R00782, EC 4.4.1.13). Catalysed by cysteine-S-conjugate beta-lyase: metC.
  3-Sulfino-L-alanine => 3-Sulfinylpyruvate. 3-Sulfino-L-alanine + 2-Oxoglutarate <=> 3-Sulfinylpyruvate + L-Glutamate (R02619, EC 2.6.1.1). Catalysed by aspartate aminotransferase: ACIH2S_06540.
  Mercaptopyruvate => Pyruvate. Mercaptopyruvate + Thioredoxin <=> Hydrogen sulfide + Pyruvate + Thioredoxin disulfide (R03105, EC 2.8.1.2). Catalysed by thiosulfate/3-mercaptopyruvate sulfurtransferase: sseA (ACIH2S_05635).
  L-Cysteine <=> Mercaptopyruvate. L-Cysteine + 2-Oxoglutarate <=> Mercaptopyruvate + Glutamate (R00896, EC 2.6.1.1). Catalysed by aspartate aminotransferase: ACIH2S_06540.
  L-Cysteate <=> 3-Sulfopyruvate. L-Cysteate + 2-Oxoglutarate <=> 3-Sulfopyruvate + L-Glutamate (R02433, EC 2.6.1.1). Catalysed by aspartate aminotransferase: ACIH2S_06540.
  L-Cysteine <=> D-Cysteine (R00903, EC 5.1.1.10). Catalysed by amino-acid racemase: ACIH2S_08520; amino-acid racemase: alr (ACIH2S_10530).
  D-Cysteine => Pyruvate. D-Cysteine + H2O <=> Hydrogen sulfide + Ammonia + Pyruvate (R01874, EC 4.4.1.15). Catalysed by D-cysteine desulfhydrase: ACIH2S_09400.
  L-Cystine => Thiocysteine. L-Cystine + H2O <=> Pyruvate + Ammonia + Thiocysteine (R02408, EC 4.4.1.13). Catalysed by cysteine-S-conjugate beta-lyase: metC.
  L-Serine => Dehydroalanine. L-Serine <=> Dehydroalanine + H2O (R00590, EC 4.3.1.17). Catalysed by L-serine dehydratase: ACIH2S_05890, ACIH2S_10480.
  O-Phospho-L-serine <=> 3-Phosphonooxypyruvate. O-Phospho-L-serine + 2-Oxoglutarate <=> 3-Phosphonooxypyruvate + L-Glutamate (R04173, EC 2.6.1.52). Catalysed by phosphoserine aminotransferase: serC (ACIH2S_06435).
  3-Phosphonooxypyruvate <=> 3-Phospho-D-glycerate. 3-Phospho-D-glycerate + NAD+ <=> 3-Phosphonooxypyruvate + NADH + H+ (R01513, EC 1.1.1.95). Catalysed by D-3-phosphoglycerate dehydrogenase / 2-oxoglutarate reductase: serA (ACIH2S_13905).
  O-Phospho-L-serine => L-Cysteine. O-Phospho-L-serine + Hydrogen sulfide <=> L-Cysteine + Orthophosphate (R07274, EC 2.5.1.47). Catalysed by cysteine synthase: cysK.
  O-Acetyl-L-serine => S-Sulfo-L-cysteine. O-Acetyl-L-serine + Thiosulfate <=> S-Sulfo-L-cysteine + Acetate (R03132, EC 2.5.1.144). Catalysed by S-sulfo-L-cysteine synthase (O-acetyl-L-serine-dependent): cysM (ACIH2S_12610).
  L-Methionine S-oxide => L-Methionine. L-Methionine + Thioredoxin disulfide + H2O <=> L-Methionine S-oxide + Thioredoxin (R02025, EC 1.8.4.14). Catalysed by L-methionine (R)-S-oxide reductase: ACIH2S_10415.
  (2R)-3-Sulfolactate <=> 3-Sulfopyruvate. (2R)-3-Sulfolactate + NAD+ <=> 3-Sulfopyruvate + NADH + H+ (R07136, EC 1.1.1.37). Catalysed by malate dehydrogenase: mdh (ACIH2S_17890).

Modules complete in this genome:
  Cysteine biosynthesis, serine => cysteine (M00021)
  Methionine biosynthesis, aspartate => homoserine => methionine (M00017)
